Organism: Lactuca sativa
Source: MapMan bin assignment (PLAZA 5.0)

Genes assigned to this bin (10):
Lsat_1_v5_gn_3_7561, Lsat_1_v5_gn_8_19361, Lsat_1_v5_gn_6_87200, Lsat_1_v5_gn_5_187421, Lsat_1_v5_gn_6_55160, Lsat_1_v5_gn_6_87220, Lsat_1_v5_gn_9_21800, Lsat_1_v5_gn_9_4280, Lsat_1_v5_gn_5_62040, Lsat_1_v5_gn_6_6400

MapMan bin: Redox homeostasis > enzymatic reactive oxygen scavenging > glutathione peroxidase
Identifier: 10.2.3
Parent bin: Redox homeostasis > enzymatic reactive oxygen scavenging
